Protein translocation > nucleus > nucleocytoplasmic transport
Cardamine hirsuta, MapMan bin assignment (PLAZA 5.0)

Identifier: 23.5.1
Parent bin: Protein translocation > nucleus
Child terms with annotated genes: Protein translocation > nucleus > nucleocytoplasmic transport > nuclear pore complex (NPC) (34); Protein translocation > nucleus > nucleocytoplasmic transport > cargo receptor activities (36); Protein translocation > nucleus > nucleocytoplasmic transport > GTPase (Ran) (3); Protein translocation > nucleus > nucleocytoplasmic transport > Ran-activating protein (Ran-GAP) (2); Protein translocation > nucleus > nucleocytoplasmic transport > Ran-activation accessory protein (RanBP1) (2); Protein translocation > nucleus > nucleocytoplasmic transport > RanGDP-specific nuclear import factor (NTF2) (3)

Protein translocation > nucleus > nucleocytoplasmic transport > nuclear pore complex (NPC) (34):
- CARHR073850
- CARHR207600
- CARHR167540
- CARHR136710
- CARHR010530
- CARHR140260
- CARHR149540
- CARHR118630
- CARHR046620
- CARHR026780
- CARHR134700
- CARHR238700
- CARHR240910
- CARHR085230
- CARHR261510
- CARHR294450
- CARHR072950
- CARHR045230
- CARHR245380
- CARHR088980
- CARHR066250
- CARHR068690
- CARHR091520
- CARHR091100
- CARHR254100
- CARHR032850
- CARHR015390
- CARHR103010
- CARHR167550
- CARHR073840
- CARHR053550
- CARHR167050
- CARHR293840
- CARHR042530

Protein translocation > nucleus > nucleocytoplasmic transport > cargo receptor activities (36):
CARHR080170, CARHR235340, CARHR079360, CARHR168510, CARHR193560, CARHR077130, CARHR206820, CARHR092660, CARHR287520, CARHR195690, CARHR078650, CARHR025740, CARHR182280, CARHR081320, CARHR222440, CARHR083300, CARHR169430, CARHR182260, CARHR055440, CARHR276380, CARHR009240, CARHR182290, CARHR185780, CARHR196150, CARHR266610,
CARHR001990, CARHR193070, CARHR013280, CARHR250330, CARHR065500, CARHR092650, CARHR083280, CARHR107250, CARHR141850, CARHR125290, CARHR287500

Protein translocation > nucleus > nucleocytoplasmic transport > GTPase (Ran) (3):
CARHR268550 CARHR192830 CARHR192820

Protein translocation > nucleus > nucleocytoplasmic transport > Ran-activating protein (Ran-GAP) (2):
CARHR173450, CARHR193640

Protein translocation > nucleus > nucleocytoplasmic transport > Ran-activation accessory protein (RanBP1) (2):
- CARHR123360
- CARHR006850

Protein translocation > nucleus > nucleocytoplasmic transport > RanGDP-specific nuclear import factor (NTF2) (3):
CARHR011850, CARHR026880, CARHR027400
